Pyrimidine degradation in Desulfitobacterium hafniense Y51

Genome GCF_000010045.1 (Clostridia); 5 of 7 orthologous groups present.

- PncA, Ureidoacrylate amidohydrolase (COG1335; EC 3.5.1.110): DSY_RS05165 (WP_005814019.1, 172 aa)
  (1) (Z)-3-ureidoacrylate + H2O + H(+) = (Z)-3-aminoacrylate + NH4(+) + CO2. (2) (Z)-2-methylureidoacrylate + H2O + H(+) = (Z)-2-methylaminoacrylate + NH4(+) + CO2
- RidA, Enamine deaminase RidA (COG0251; EC 3.5.99.10): DSY_RS07105 (WP_005816830.1, 125 aa), DSY_RS09585 (WP_005812106.1, 122 aa), DSY_RS10625 (WP_018306633.1, 129 aa), DSY_RS21475 (WP_005812348.1, 126 aa), DSY_RS22085 (WP_011461636.1, 153 aa), DSY_RS23115 (WP_005808777.1, 126 aa), DSY_RS25430 (WP_011462120.1, 129 aa)
  (1) 2-iminobutanoate + H2O = 2-oxobutanoate + NH4(+). (2) 2-iminopropanoate + H2O = pyruvate + NH4(+)
- NfnB, Malonic semialdehyde reductase (COG0778; EC 1.1.1.298): DSY_RS00955 (WP_018305665.1, 274 aa), DSY_RS02325 (WP_011459068.1, 178 aa), DSY_RS05030 (WP_005813959.1, 188 aa), DSY_RS05630 (WP_005814197.1, 235 aa), DSY_RS07720 (WP_011459709.1, 248 aa), DSY_RS07775 (WP_041272317.1, 287 aa), DSY_RS18940 (WP_011461199.1, 273 aa), DSY_RS21265 (WP_005817398.1, 180 aa), DSY_RS22070 (WP_011461633.1, 175 aa), DSY_RS23415 (WP_011461805.1, 204 aa)
  3-hydroxypropanoate + NADP(+) = 3-oxopropanoate + NADPH + H(+)
- RutF, NADH-flavin reductase (COG1853; EC 1.5.1.42): DSY_RS06885 (WP_011459611.1, 216 aa), DSY_RS07575 (WP_041272310.1, 170 aa)
  FMNH2 + NAD(+) = FMN + NADH + 2 H(+)
- UraA, Xanthine/uracil permease (COG2233): DSY_RS14455 (WP_015944842.1, 414 aa)
Not found in this genome: SsuD (COG2141), YdfG (COG4221)
